MapMan bin: Solute transport > carrier-mediated transport > CPA superfamily > CPA-1 family
Species: Phyllostachys edulis
Database: MapMan bin assignment (PLAZA 5.0)
Identifier: 24.2.8.1
Parent bin: Solute transport > carrier-mediated transport > CPA superfamily
Child terms with annotated genes: Solute transport > carrier-mediated transport > CPA superfamily > CPA-1 family > proton:cation antiporter (NHX) (12); Solute transport > carrier-mediated transport > CPA superfamily > CPA-1 family > proton:lithium/sodium cation antiporter (SOS1) (1)

Solute transport > carrier-mediated transport > CPA superfamily > CPA-1 family > proton:cation antiporter (NHX) (12):
- PH02Gene07541
- PH02Gene17688
- PH02Gene21802
- PH02Gene23745
- PH02Gene33022
- PH02Gene33193
- PH02Gene40685
- PH02Gene42263
- PH02Gene44874
- PH02Gene45119
- PH02Gene47256
- PH02Gene51103

Solute transport > carrier-mediated transport > CPA superfamily > CPA-1 family > proton:lithium/sodium cation antiporter (SOS1) (1):
- PH02Gene43294
